RNA biosynthesis > RNA polymerase II-dependent transcription > transcription co-activation > SAGA complex > DUB histone deubiquitinating module > component UBP22
Spirodela polyrhiza, MapMan bin assignment (PLAZA 5.0)

Identifier: 15.3.4.3.2.2
Parent bin: RNA biosynthesis > RNA polymerase II-dependent transcription > transcription co-activation > SAGA complex > DUB histone deubiquitinating module

Genes assigned to this bin (2):
- Spipo5G0010400
- Spipo10G0053300
